Pyruvate metabolism in Giesbergeria anulus ATCC 35958
Subsystem of EMBL GEMs Giesbergeria anulus ATCC 35958, a genome-scale metabolic model of Giesbergeria anulus ATCC 35958. It holds 7 reactions and 7 genes.
The model file names no subsystems; reactions are grouped by the subsystem or pathway that their identifiers have in BiGG, VMH, KEGG or MetaCyc, so a group may be only a fragment of its pathway.

- Acetate + ATP ⇌ Acetyl phosphate + ADP in the cytosol. Acetate kinase (EC 2.7.2.15), encoded by WP_091454388.1 or WP_091457125.1.
- Acetyl-CoA + Phosphate ⇌ Acetyl phosphate + Coenzyme A in the cytosol. Phosphotransacetylase (EC 2.3.1.8), encoded by WP_091454387.1.
- Acetate + ATP + Coenzyme A → Acetyl-CoA + AMP + Diphosphate in the cytosol. Acetyl-CoA synthetase (EC 6.2.1.1), encoded by WP_091452132.1.
- Acetaldehyde + Coenzyme A + Nicotinamide adenine dinucleotide ⇌ Acetyl-CoA + H+ + Nicotinamide adenine dinucleotide - reduced in the cytosol. Acetaldehyde dehydrogenase (acetylating) (EC 1.2.1.10), encoded by WP_091456702.1.
- Acetate + Succinyl-CoA ⇌ Acetyl-CoA + Succinate in the cytosol. Succinyl-CoA:acetate CoA transferase (EC 2.8.3.18), encoded by WP_091458147.1.
- Ethanol + Nicotinamide adenine dinucleotide ⇌ Acetaldehyde + H+ + Nicotinamide adenine dinucleotide - reduced in the cytosol. Alcohol dehydrogenase (ethanol) (EC 1.1.1.71), encoded by WP_091458704.1.
- Reduced glutathione + D-Lactaldehyde + Nicotinamide adenine dinucleotide ⇌ H+ + (R)-S-Lactoylglutathione + Nicotinamide adenine dinucleotide - reduced in the cytosol. D-Lactaldehyde NAD+ oxidoreductase (glutathione-formylating), encoded by WP_091458704.1.

Genes: WP_091456702.1, WP_091454388.1, WP_091457125.1, WP_091452132.1, WP_091458704.1, WP_091454387.1, WP_091458147.1